1,4-dihydroxy-2-naphthoate biosynthesis in Acidisarcina polymorpha

Class: Quinol/quinone metabolism. Proteins placed by automatic annotation (unreviewed entries).

Other members. Genes: ACPOL_5468 (A0A2Z5G816)
